Organism: Pantoea alhagi. Proteins placed by automatic annotation (unreviewed entries).

Sub-pathway: L-leucine from 3-methyl-2-oxobutanoate
Step 1 of 4: 2-isopropylmalate synthase (EC 2.3.3.13). Genes: leuA (B1H58_03590, A0A1W6B289)
  3-methyl-2-oxobutanoate + acetyl-CoA + H2O = (2S)-2-isopropylmalate + CoA + H(+) [RHEA:21524]
Step 2 of 4: 3-isopropylmalate dehydratase (EC 4.2.1.33). Genes: leuD (B1H58_03605, A0A1W6B273), leuC (B1H58_03600, A0A1W6B280)
  (2R,3S)-3-isopropylmalate = (2S)-2-isopropylmalate [RHEA:32287]
Step 3 of 4: 3-isopropylmalate dehydrogenase (EC 1.1.1.85). Genes: leuB (B1H58_03595, A0A1W6B271)
  (2R,3S)-3-isopropylmalate + NAD(+) = 4-methyl-2-oxopentanoate + CO2 + NADH [RHEA:32271]
Step 4 of 4: branched-chain-amino-acid transaminase (EC 2.6.1.42). Genes: ilvE (B1H58_08460, A0A1W6B4Q4)
  L-valine + 2-oxoglutarate = 3-methyl-2-oxobutanoate + L-glutamate [RHEA:24813]
  L-leucine + 2-oxoglutarate = 4-methyl-2-oxopentanoate + L-glutamate [RHEA:18321]
  L-isoleucine + 2-oxoglutarate = (S)-3-methyl-2-oxopentanoate + L-glutamate [RHEA:24801]

Pathway: L-leucine biosynthesis (amino-acid biosynthesis) in Pantoea alhagi.
